EMBL GEMs Ornithinibacillus scapharcae TW25: Glycerolipid metabolism
Organism: Ornithinibacillus scapharcae TW25
3 reactions and 7 genes.
The model file names no subsystems; reactions are grouped by the subsystem or pathway that their identifiers have in BiGG, VMH, KEGG or MetaCyc, so a group may be only a fragment of its pathway.

- D-Glyceraldehyde + H+ + NADPH -> Glycerol + NADP+ in the cytosol. Alcohol dehydrogenase  glycerol  NADP (EC 1.1.1.72), encoded by WP_010093139.1.
- ATP + Dihydroxyacetone -> ADP + Dihydroxyacetone phosphate + H+ in the cytosol. Dihydroxyacetone kinase (EC 2.7.1.29), encoded by WP_010095269.1 or WP_010098443.1.
- D-Glyceraldehyde + H2O + NAD+ -> (R)-Glycerate + 2 H+ + NADH in the cytosol. D-Glyceraldehyde dehydrogenase (EC 1.2.1.3), encoded by WP_010093155.1 or WP_010097471.1 or WP_010097789.1 or WP_010098700.1.

Genes: WP_010093139.1, WP_010095269.1, WP_010098443.1, WP_010093155.1, WP_010097471.1, WP_010097789.1, WP_010098700.1